Nitrate reduction (assimilation) in Pseudoclavibacter endophyticus

Class: Nitrogen metabolism. Proteins placed by automatic annotation (unreviewed entries).

Member: assimilatory sulfite reductase (ferredoxin) (EC 1.8.7.1). Genes: F8O04_06095 (A0A6H9WFR1)
  hydrogen sulfide + 6 oxidized [2Fe-2S]-[ferredoxin] + 3 H2O = sulfite + 6 reduced [2Fe-2S]-[ferredoxin] + 7 H(+) [RHEA:23132]
